Protein export - Opisthorchis viverrini (Southeast Asian liver fluke)
KEGG pathway ovi03060
Organism: Opisthorchis viverrini (Southeast Asian liver fluke) (Eukaryotes > Animals > other Protostomes > Flatworms)
Derived from the reference map by orthology, which does not show that the pathway is active here.
Only part of this genome's gene assignments is listed here.
Class: Genetic Information Processing > Folding, sorting and degradation

[Genes]
  T265_09190: hypothetical protein [K01551; EC 7.3.2.7, 7.3.-.-]
  T265_07735: hypothetical protein [K03106; EC 3.6.5.4]
  T265_08704: hypothetical protein [K09490; EC 5.6.1.10]
  T265_03139: hypothetical protein [K09647; EC 3.4.21.-]
  T265_12290: hypothetical protein [K10956]
  T265_15429: hypothetical protein [K10956]
  T265_12940: hypothetical protein [K12948; EC 3.4.-.-]
  T265_05651: hypothetical protein [K13280; EC 3.4.21.89]
  T265_12752: hypothetical protein [K23387]
  T265_08665: hypothetical protein [K23388]
  T265_09548: hypothetical protein [K27164]
